MapMan bin: Photosynthesis > photophosphorylation > photosystem II > assembly > psbJ/psbN-translation activator (LPE1)
Species: Carica papaya
Database: MapMan bin assignment (PLAZA 5.0)
Identifier: 1.1.1.3.20
Parent bin: Photosynthesis > photophosphorylation > photosystem II > assembly

Genes assigned to this bin (1):
- Cpa.g.sc130.59
